Organism: Glycine max
Source: MapMan bin assignment (PLAZA 5.0)

Genes assigned to this bin (2):
- LOC100797877 (carbamoyl-phosphate synthase large chain, chloroplastic)
- LOC100819867 (carbamoyl-phosphate synthase large chain, chloroplastic)

MapMan bin: Amino acid metabolism > biosynthesis > glutamate family > glutamate-derived amino acids > arginine > carbamoyl phosphate synthetase heterodimer > large subunit
Identifier: 4.1.1.1.2.1.1
Parent bin: Amino acid metabolism > biosynthesis > glutamate family > glutamate-derived amino acids > arginine > carbamoyl phosphate synthetase heterodimer
